A KEGG organism pathway
Organism: Ursus americanus (American black bear) (Eukaryotes > Animals > Mammals > Carnivora)
Derived from the reference map by orthology, which does not show that the pathway is active here.

[Interactions and regulation (reference wiring, genes placed by orthology)]
* 123785801 [CD46]/123785802 [CD46] binds MSN.
* RIGI activates MAVS.
* MAVS activates TRAF3 and CHUK/IKBKB/IKBKG.
* TRAF3 activates the complex of IKBKE + TBK1.
* The complex of IKBKE + TBK1 activates IRF3 by phosphorylation.
* IRF3 induces expression of LOC123781241 group (LOC123781241, LOC123781249, LOC123781251, LOC123781252, LOC123781255, LOC123781256, LOC123781260, LOC123781283, LOC123781329) and IFNB1.
* CHUK/IKBKB/IKBKG activates NFKBIB/NFKBIA.
* IFIH1 activates MAVS.
* NFKB1/RELA induces expression of LOC123781241 group and IFNB1.
* TLR2/TLR4 activates MYD88.
* MYD88 activates IRAK4.
* IRAK4 activates TRAF6.
* TRAF6 activates the complex of MAP3K7 + TAB2.
* The complex of MAP3K7 + TAB2 activates CHUK/IKBKB/IKBKG by phosphorylation.
* The complex of MAP3K7 + TAB2 indirectly activates MAPK10/MAPK9/MAPK8.
* MAPK10/MAPK9/MAPK8 activates JUN/FOS.
* JUN/FOS induces expression of IL1A/IL1B, IL6 and IL12A/IL12B.
* TLR7/TWF2 activates MYD88.
* IRAK4 activates IRF7.
* IRF7 induces expression of LOC123781241 group and IFNB1.
* IFNB1 group (IFNB1, LOC123781241, LOC123781249, LOC123781251, LOC123781252, LOC123781255, LOC123781256, LOC123781260, LOC123781283, LOC123781329) activates IFNAR1.
* IFNAR1 binds JAK1/TYK2.
* JAK1/TYK2 activates STAT1/STAT2 by phosphorylation.
* STAT1/STAT2 binds IRF9.
* IRF9 induces expression of OAS3/OAS1, ADAR, MX1/MX2 and EIF2AK2.
* RACK1 binds IFNAR1 and STAT1/STAT2.
* TNFAIP3 inhibits TRAF6.
* NFKB1/RELA induces expression of IL1A/IL1B, IL6 and IL12A/IL12B.
* EIF2AK2 phosphorylates EIF2S1.
* FASLG activates FAS.
* FAS activates FADD.
* FADD activates CASP8.
* CASP8 activates CASP3 and BID.
* BID activates BAX and BAK1.
* RCHY1 inhibits TP53 by ubiquitination.
* TP73 induces expression of BBC3.
* TRADD activates FADD.
* BAD inhibits BCL2 and BCL2L1.
* BCL2 inhibits BAX and BAK1.
* CYCS/123782054 [CYC]/123798082 [CYC] activates CASP9.
* CASP9 activates CASP3.
* APAF1 activates CASP9.
* CDKN1B inhibits the complex of CCND1 group (CCND1, CCND2, CCND3, CCNE1, CCNE2) + CDK4/CDK6/CDK2.
* IL2 activates IL2RA/IL2RB.
* IL2RA/IL2RB binds JAK1/JAK3.
* JAK1/JAK3 activates STAT3/STAT5A/STAT5B by phosphorylation.
* CD28 indirectly activates PIK3R2 group (PIK3R2, PIK3R3, PIK3R1, PIK3CD, PIK3CA, PIK3CB).
* PIK3R2 group activates Phosphatidylinositol-3,4,5-trisphosphate.
* Phosphatidylinositol-3,4,5-trisphosphate activates AKT2/AKT3/AKT1.
* AKT2/AKT3/AKT1 inhibits GSK3B by phosphorylation.
* CBLB inhibits PIK3R2 group by ubiquitination.
* SLAMF1 inhibits and represses expression of IL12A/IL12B.
* FCGR2B inhibits and represses expression of IL12A/IL12B.

[Genes]
* PIK3CD (123779078): phosphatidylinositol 4,5-bisphosphate 3-kinase catalytic subunit delta isoform isoform X1 [K00922; EC 2.7.1.153]
* PIK3CA (123786407): phosphatidylinositol 4,5-bisphosphate 3-kinase catalytic subunit alpha isoform [K00922; EC 2.7.1.153]
* PIK3CB (123788422): phosphatidylinositol 4,5-bisphosphate 3-kinase catalytic subunit beta isoform isoform X1 [K00922; EC 2.7.1.153]
* APAF1 (123780504): apoptotic protease-activating factor 1 [K02084]
* CDK4 (123787201): cyclin-dependent kinase 4 [K02089; EC 2.7.11.22]
* CDK6 (123789288): cyclin-dependent kinase 6 [K02091; EC 2.7.11.22]
* BAD (123778440): bcl2-associated agonist of cell death [K02158]
* BAX (123776228): apoptosis regulator BAX isoform X1 [K02159]
* BCL2 (123787450): apoptosis regulator Bcl-2 isoform X1 [K02161]
* CASP3 (123784520): caspase-3 [K02187; EC 3.4.22.56]
* CDK2 (123787272): cyclin-dependent kinase 2 isoform X1 [K02206; EC 2.7.11.22]
* FADD (123778464): FAS-associated death domain protein [K02373]
* NFKB1 (123788912): nuclear factor NF-kappa-B p105 subunit isoform X1 [K02580]
* NFKBIB (123784386): NF-kappa-B inhibitor beta isoform X1 [K02581]
* PIK3R2 (123779926): phosphatidylinositol 3-kinase regulatory subunit beta [K02649]
* PIK3R3 (123793748): phosphatidylinositol 3-kinase regulatory subunit gamma isoform X1 [K02649]
* PIK3R1 (123800228): phosphatidylinositol 3-kinase regulatory subunit alpha isoform X1 [K02649]
* GSK3B (123784023): glycogen synthase kinase-3 beta isoform X1 [K03083; EC 2.7.11.26]
* CSNK2A2 (123798458): casein kinase II subunit alpha' isoform X1 [K03097; EC 2.7.11.1]
* CSNK2A1 (123798805): casein kinase II subunit alpha isoform X1 [K03097; EC 2.7.11.1]
* CSNK2B (123791006): casein kinase II subunit beta [K03115]
* TRADD (123803514): tumor necrosis factor receptor type 1-associated DEATH domain protein isoform X1 [K03171]
* TRAF3 (123779266): TNF receptor-associated factor 3 [K03174]
* TRAF6 (123799411): TNF receptor-associated factor 6 [K03175; EC 2.3.2.27]
* EIF2S1 (123800625): eukaryotic translation initiation factor 2 subunit 1 [K03237]
* EIF3H (123797772): eukaryotic translation initiation factor 3 subunit H [K03247]
* HSPA6 (123783522): LOW QUALITY PROTEIN: heat shock 70 kDa protein 6 [K03283]
* 123790987: heat shock 70 kDa protein 1 [K03283]
* 123790988: heat shock 70 kDa protein 1 [K03283]
* 123790989: heat shock 70 kDa protein 1-like [K03283]
* HSPA8 (123792681): heat shock cognate 71 kDa protein [K03283]
* 123785801: membrane cofactor protein-like isoform X1 [K04007]
* 123785802: membrane cofactor protein-like isoform X1 [K04007]
* FOS (123798968): proto-oncogene c-Fos [K04379]
* IL1A (123799742): interleukin-1 alpha [K04383]
* FASLG (123803052): tumor necrosis factor ligand superfamily member 6 [K04389]
* FAS (123795545): tumor necrosis factor receptor superfamily member 6 [K04390]
* CASP8 (123798200): caspase-8 isoform X1 [K04398; EC 3.4.22.61]
* CASP9 (123777792): caspase-9 isoform X1 [K04399; EC 3.4.22.62]
* TAB2 (123797428): TGF-beta-activated kinase 1 and MAP3K7-binding protein 2 [K04404]
* MAP3K7 (123798551): mitogen-activated protein kinase kinase kinase 7 isoform X1 [K04427; EC 2.7.11.25]
* MAPK10 (123788054): mitogen-activated protein kinase 10 isoform X1 [K04440; EC 2.7.11.24]
* MAPK9 (123790496): mitogen-activated protein kinase 9 isoform X1 [K04440; EC 2.7.11.24]
* MAPK8 (123800287): mitogen-activated protein kinase 8 isoform X1 [K04440; EC 2.7.11.24]
* JUN (123795376): transcription factor AP-1 [K04448]
* TP53 (123792132): cellular tumor antigen p53 [K04451]
* AKT2 (123784096): RAC-beta serine/threonine-protein kinase isoform X1 [K04456; EC 2.7.11.1]
* AKT3 (123791373): RAC-gamma serine/threonine-protein kinase isoform X1 [K04456; EC 2.7.11.1]
* AKT1 (123793473): RAC-alpha serine/threonine-protein kinase isoform X1 [K04456; EC 2.7.11.1]
* CHUK (123795860): LOW QUALITY PROTEIN: inhibitor of nuclear factor kappa-B kinase subunit alpha [K04467; EC 2.7.11.10]
* CCND1 (123778441): G1/S-specific cyclin-D1 [K04503]
* IL1B (123799741): interleukin-1 beta [K04519]
* BCL2L1 (123798690): bcl-2-like protein 1 [K04570]
* STAT3 (123781851): signal transducer and activator of transcription 3 isoform X1 [K04692]
* IRF9 (123795756): LOW QUALITY PROTEIN: interferon regulatory factor 9 [K04693]
* BID (123778036): BH3-interacting domain death agonist isoform X1 [K04726]
* MYD88 (123792836): myeloid differentiation primary response protein MyD88 [K04729]
* IRAK4 (123794834): interleukin-1 receptor-associated kinase 4 isoform X1 [K04733; EC 2.7.11.1]
* NFKBIA (123793902): NF-kappa-B inhibitor alpha [K04734]
* RELA (123778302): transcription factor p65 [K04735]
* IL2RA (123802327): interleukin-2 receptor subunit alpha [K05068]
* IL2RB (123780861): LOW QUALITY PROTEIN: interleukin-2 receptor subunit beta [K05069]
* IFNAR1 (123784206): interferon alpha/beta receptor 1 isoform X1 [K05130]
* TLR7 (123786491): LOW QUALITY PROTEIN: toll-like receptor 7 [K05404]
* IL6 (123788681): interleukin-6 [K05405]
* IL12A (123801580): interleukin-12 subunit alpha [K05406]
* TBK1 (123787173): serine/threonine-protein kinase TBK1 isoform X1 [K05410; EC 2.7.11.10]
* IRF3 (123776252): interferon regulatory factor 3 isoform X1 [K05411]
* LOC123781241 (123781241): interferon alpha [K05414]
* LOC123781249 (123781249): interferon alpha [K05414]
* LOC123781251 (123781251): interferon alpha [K05414]
* LOC123781252 (123781252): interferon alpha [K05414]
* LOC123781255 (123781255): interferon alpha [K05414]
* LOC123781256 (123781256): interferon alpha [K05414]
* LOC123781260 (123781260): interferon alpha [K05414]
* LOC123781283 (123781283): interferon alpha [K05414]
* LOC123781329 (123781329): interferon alpha [K05414]
* IFNB1 (123781031): interferon beta [K05415]
* IL12B (123788629): interleukin-12 subunit beta [K05425]
* IL2 (123793114): interleukin-2 [K05429]
* MSN (123791277): moesin [K05763]
* CD3D (123792618): T-cell surface glycoprotein CD3 delta chain isoform X1 [K06450]
* CD3E (123792617): T-cell surface glycoprotein CD3 epsilon chain [K06451]
* CD3G (123792619): T-cell surface glycoprotein CD3 gamma chain [K06452]
* CD28 (123798321): T-cell-specific surface glycoprotein CD28 [K06470]
* SLAMF1 (123783599): signaling lymphocytic activation molecule family member 1 [K06536]
* CD209 (123777585): CD209 antigen isoform X1 [K06563]
* CDKN1B (123781751): cyclin-dependent kinase inhibitor 1B [K06624]
* CCNE1 (123791375): G1/S-specific cyclin-E1 [K06626]
* CCNE2 (123797872): G1/S-specific cyclin-E2 isoform X1 [K06626]
* IKBKB (123780295): inhibitor of nuclear factor kappa-B kinase subunit beta isoform X1 [K07209; EC 2.7.11.10]
* IKBKG (123791737): NF-kappa-B essential modulator-like [K07210]
* IKBKE (123785662): inhibitor of nuclear factor kappa-B kinase subunit epsilon isoform X1 [K07211; EC 2.7.11.10]
* 123788660: ras-related protein Rab-9A-like [K07899]
* RAB9A (123794522): ras-related protein Rab-9A [K07899]
* RAB9B (123780482): ras-related protein Rab-9B [K07900]
* 123782054: cytochrome c [K08738]
* CYCS (123789159): cytochrome c [K08738]
* 123798082: cytochrome c [K08738]
* IRF7 (123775465): interferon regulatory factor 7 [K09447]
* BBC3 (123776262): bcl-2-binding component 3 [K10132]
* RCHY1 (123787156): RING finger and CHY zinc finger domain-containing protein 1 isoform X1 [K10144; EC 2.3.2.27]
* TP73 (123796141): tumor protein p73 [K10148]
* CCND2 (123781570): G1/S-specific cyclin-D2 [K10151]
* CCND3 (123779180): G1/S-specific cyclin-D3 isoform X1 [K10152]
* TLR2 (123793207): toll-like receptor 2 [K10159]
* TLR4 (123788027): toll-like receptor 4 [K10160]
* TWF2 (123798725): toll-like receptor 9 [K10161]
* JAK1 (123795350): tyrosine-protein kinase JAK1 [K11217; EC 2.7.10.2]
* JAK3 (123779986): tyrosine-protein kinase JAK3 isoform X1 [K11218; EC 2.7.10.2]
* TYK2 (123777576): non-receptor tyrosine-protein kinase TYK2 isoform X1 [K11219; EC 2.7.10.2]
* STAT1 (123798145): signal transducer and activator of transcription 1-alpha/beta isoform X1 [K11220]
* STAT2 (123787247): signal transducer and activator of transcription 2 isoform X1 [K11221]
* STAT5A (123781848): signal transducer and activator of transcription 5A [K11223]
* STAT5B (123781849): signal transducer and activator of transcription 5B isoform X1 [K11224]
* TNFAIP3 (123803356): tumor necrosis factor alpha-induced protein 3 isoform X1 [K11859; EC 3.4.19.12]
* FCGR2B (123783523): low affinity immunoglobulin gamma Fc region receptor II-b [K12560]
* RIGI (123781168): antiviral innate immune response receptor RIG-I isoform X1 [K12646; EC 5.6.2.6]
* IFIH1 (123781312): interferon-induced helicase C domain-containing protein 1 [K12647; EC 5.6.2.6]
* MAVS (123799351): mitochondrial antiviral-signaling protein isoform X1 [K12648]
* ADAR (123783391): LOW QUALITY PROTEIN: double-stranded RNA-specific adenosine deaminase [K12968; EC 3.5.4.37]
* BAK1 (123790912): bcl-2 homologous antagonist/killer [K14021]
* OAS3 (123778492): 2'-5'-oligoadenylate synthase 3-like [K14216; EC 2.7.7.84]
* OAS1 (123778819): 2'-5'-oligoadenylate synthase 1 [K14216; EC 2.7.7.84]
* RACK1 (123780279): receptor of activated protein C kinase 1 [K14753]
* MX1 (123802649): interferon-induced GTP-binding protein Mx [K14754]
* MX2 (123802671): interferon-induced GTP-binding protein Mx [K14754]
* EIF2AK2 (123799832): interferon-induced, double-stranded RNA-activated protein kinase [K16195; EC 2.7.11.1]
* CBLB (123784092): E3 ubiquitin-protein ligase CBL-B isoform X1 [K22517; EC 2.3.2.27]

Name of this pathway: Measles - Ursus americanus (American black bear)
KEGG pathway uar05162
Class: Human Diseases > Infectious disease: viral
